MapMan bin: Protein translocation > mitochondrion > inner mitochondrion membrane TIM22 insertion system
Species: Lolium perenne
Database: MapMan bin assignment (PLAZA 5.0)
Identifier: 23.2.4
Parent bin: Protein translocation > mitochondrion
Child terms with annotated genes: Protein translocation > mitochondrion > inner mitochondrion membrane TIM22 insertion system > component Tim22 (1); Protein translocation > mitochondrion > inner mitochondrion membrane TIM22 insertion system > component Tim8 (3); Protein translocation > mitochondrion > inner mitochondrion membrane TIM22 insertion system > component Tim9 (1); Protein translocation > mitochondrion > inner mitochondrion membrane TIM22 insertion system > component Tim10 (1); Protein translocation > mitochondrion > inner mitochondrion membrane TIM22 insertion system > component Tim13 (1)

Protein translocation > mitochondrion > inner mitochondrion membrane TIM22 insertion system > component Tim22 (1):
V3.Lp_chr4_0G22442

Protein translocation > mitochondrion > inner mitochondrion membrane TIM22 insertion system > component Tim8 (3):
- V3.Lp_chr5_0G16262
- V3.Lp_chr7_0.1G4150
- V3.Lp_chr4_0G12932

Protein translocation > mitochondrion > inner mitochondrion membrane TIM22 insertion system > component Tim9 (1):
- V3.Lp_chr1_0G926

Protein translocation > mitochondrion > inner mitochondrion membrane TIM22 insertion system > component Tim10 (1):
- V3.Lp_scaffold_672G40

Protein translocation > mitochondrion > inner mitochondrion membrane TIM22 insertion system > component Tim13 (1):
V3.Lp_chr6_0G13572
